Regulon: Thhalv10011605m.g targets
Species: Eutrema salsugineum
Database: PlantRegMap
Method: promoter scan with the factor's binding motif, no further support

Genes with the motif in their promoter (346):
Thhalv10000005m.g, Thhalv10000015m.g, Thhalv10000023m.g, Thhalv10000053m.g, Thhalv10000080m.g, Thhalv10000100m.g, Thhalv10000194m.g, Thhalv10000277m.g, Thhalv10000359m.g, Thhalv10000525m.g, Thhalv10000609m.g, Thhalv10000866m.g, Thhalv10000882m.g, Thhalv10000968m.g, Thhalv10001114m.g, Thhalv10001139m.g, Thhalv10001162m.g, Thhalv10001192m.g, Thhalv10001207m.g, Thhalv10001236m.g, Thhalv10001518m.g, Thhalv10001560m.g, Thhalv10001745m.g, Thhalv10001779m.g, Thhalv10001854m.g,
Thhalv10001984m.g, Thhalv10002116m.g, Thhalv10002184m.g, Thhalv10002195m.g, Thhalv10002233m.g, Thhalv10002376m.g, Thhalv10002447m.g, Thhalv10002454m.g, Thhalv10002502m.g, Thhalv10002541m.g, Thhalv10002542m.g, Thhalv10002546m.g, Thhalv10002641m.g, Thhalv10002679m.g, Thhalv10002723m.g, Thhalv10002732m.g, Thhalv10002855m.g, Thhalv10002951m.g, Thhalv10003019m.g, Thhalv10003046m.g, Thhalv10003074m.g, Thhalv10003084m.g, Thhalv10003335m.g, Thhalv10003343m.g, Thhalv10003503m.g,
Thhalv10003628m.g, Thhalv10003725m.g, Thhalv10003743m.g, Thhalv10003988m.g, Thhalv10004139m.g, Thhalv10004194m.g, Thhalv10004332m.g, Thhalv10004351m.g, Thhalv10004633m.g, Thhalv10004739m.g, Thhalv10004834m.g, Thhalv10004898m.g, Thhalv10004965m.g, Thhalv10005171m.g, Thhalv10005390m.g, Thhalv10005442m.g, Thhalv10005709m.g, Thhalv10005711m.g, Thhalv10005739m.g, Thhalv10005829m.g, Thhalv10005854m.g, Thhalv10005909m.g, Thhalv10006096m.g, Thhalv10006165m.g, Thhalv10006260m.g,
Thhalv10006272m.g, Thhalv10006302m.g, Thhalv10006413m.g, Thhalv10006584m.g, Thhalv10006586m.g, Thhalv10006813m.g, Thhalv10006908m.g, Thhalv10006920m.g, Thhalv10006975m.g, Thhalv10007194m.g, Thhalv10007279m.g, Thhalv10007465m.g, Thhalv10007648m.g, Thhalv10007699m.g, Thhalv10007721m.g, Thhalv10007813m.g, Thhalv10007905m.g, Thhalv10008097m.g, Thhalv10008153m.g, Thhalv10008201m.g, Thhalv10008253m.g, Thhalv10008264m.g, Thhalv10008292m.g, Thhalv10008404m.g, Thhalv10008471m.g,
Thhalv10008662m.g, Thhalv10008718m.g, Thhalv10008758m.g, Thhalv10008768m.g, Thhalv10008891m.g, Thhalv10008945m.g, Thhalv10009010m.g, Thhalv10009282m.g, Thhalv10009549m.g, Thhalv10009616m.g, Thhalv10009645m.g, Thhalv10009672m.g, Thhalv10009702m.g, Thhalv10009745m.g, Thhalv10009760m.g, Thhalv10009802m.g, Thhalv10009818m.g, Thhalv10009959m.g, Thhalv10010053m.g, Thhalv10010201m.g, Thhalv10010307m.g, Thhalv10010326m.g, Thhalv10010409m.g, Thhalv10010496m.g, Thhalv10010622m.g,
Thhalv10010734m.g, Thhalv10010798m.g, Thhalv10010948m.g, Thhalv10011159m.g, Thhalv10011287m.g, Thhalv10011414m.g, Thhalv10011436m.g, Thhalv10011447m.g, Thhalv10011470m.g, Thhalv10011599m.g, Thhalv10011668m.g, Thhalv10011679m.g, Thhalv10011836m.g, Thhalv10011879m.g, Thhalv10012102m.g, Thhalv10012131m.g, Thhalv10012313m.g, Thhalv10012384m.g, Thhalv10012493m.g, Thhalv10012498m.g, Thhalv10012535m.g, Thhalv10012536m.g, Thhalv10012605m.g, Thhalv10012670m.g, Thhalv10012812m.g,
Thhalv10013136m.g, Thhalv10013147m.g, Thhalv10013202m.g, Thhalv10013332m.g, Thhalv10013375m.g, Thhalv10013552m.g, Thhalv10013660m.g, Thhalv10013703m.g, Thhalv10013903m.g, Thhalv10013983m.g, Thhalv10014059m.g, Thhalv10014300m.g, Thhalv10014316m.g, Thhalv10014557m.g, Thhalv10014713m.g, Thhalv10014719m.g, Thhalv10014802m.g, Thhalv10014900m.g, Thhalv10014921m.g, Thhalv10014924m.g, Thhalv10014954m.g, Thhalv10014979m.g, Thhalv10015117m.g, Thhalv10015120m.g, Thhalv10015202m.g,
Thhalv10015233m.g, Thhalv10015303m.g, Thhalv10015309m.g, Thhalv10015325m.g, Thhalv10015344m.g, Thhalv10015381m.g, Thhalv10015412m.g, Thhalv10015590m.g, Thhalv10015687m.g, Thhalv10015738m.g, Thhalv10015774m.g, Thhalv10015885m.g, Thhalv10015987m.g, Thhalv10016003m.g, Thhalv10016365m.g, Thhalv10016445m.g, Thhalv10016458m.g, Thhalv10016471m.g, Thhalv10016557m.g, Thhalv10016723m.g, Thhalv10016736m.g, Thhalv10016755m.g, Thhalv10016841m.g, Thhalv10016928m.g, Thhalv10016930m.g,
Thhalv10016977m.g, Thhalv10017031m.g, Thhalv10017117m.g, Thhalv10017137m.g, Thhalv10017212m.g, Thhalv10017362m.g, Thhalv10017481m.g, Thhalv10017529m.g, Thhalv10017579m.g, Thhalv10017646m.g, Thhalv10017665m.g, Thhalv10017710m.g, Thhalv10017728m.g, Thhalv10017748m.g, Thhalv10017764m.g, Thhalv10017876m.g, Thhalv10017966m.g, Thhalv10018033m.g, Thhalv10018128m.g, Thhalv10018150m.g, Thhalv10018157m.g, Thhalv10018168m.g, Thhalv10018246m.g, Thhalv10018431m.g, Thhalv10018450m.g,
Thhalv10018453m.g, Thhalv10018457m.g, Thhalv10018548m.g, Thhalv10018693m.g, Thhalv10018753m.g, Thhalv10018888m.g, Thhalv10019127m.g, Thhalv10019146m.g, Thhalv10019221m.g, Thhalv10019331m.g, Thhalv10019376m.g, Thhalv10019527m.g, Thhalv10019584m.g, Thhalv10019610m.g, Thhalv10019626m.g, Thhalv10019696m.g, Thhalv10019713m.g, Thhalv10019763m.g, Thhalv10019772m.g, Thhalv10019942m.g, Thhalv10020113m.g, Thhalv10020174m.g, Thhalv10020369m.g, Thhalv10020530m.g, Thhalv10020757m.g,
Thhalv10021043m.g, Thhalv10021298m.g, Thhalv10021308m.g, Thhalv10021442m.g, Thhalv10021559m.g, Thhalv10021594m.g, Thhalv10021688m.g, Thhalv10021739m.g, Thhalv10021812m.g, Thhalv10021843m.g, Thhalv10021849m.g, Thhalv10021855m.g, Thhalv10021991m.g, Thhalv10022042m.g, Thhalv10022253m.g, Thhalv10022291m.g, Thhalv10022350m.g, Thhalv10022427m.g, Thhalv10022593m.g, Thhalv10022600m.g, Thhalv10022685m.g, Thhalv10022807m.g, Thhalv10022849m.g, Thhalv10022866m.g, Thhalv10023181m.g,
Thhalv10023262m.g, Thhalv10023277m.g, Thhalv10023389m.g, Thhalv10023437m.g, Thhalv10023456m.g, Thhalv10023515m.g, Thhalv10023528m.g, Thhalv10023540m.g, Thhalv10023572m.g, Thhalv10023589m.g, Thhalv10023613m.g, Thhalv10023746m.g, Thhalv10023800m.g, Thhalv10023870m.g, Thhalv10023898m.g, Thhalv10023996m.g, Thhalv10024004m.g, Thhalv10024005m.g, Thhalv10024312m.g, Thhalv10024368m.g, Thhalv10024421m.g, Thhalv10024490m.g, Thhalv10024706m.g, Thhalv10024810m.g, Thhalv10024898m.g,
Thhalv10024949m.g, Thhalv10024969m.g, Thhalv10025301m.g, Thhalv10025467m.g, Thhalv10025781m.g, Thhalv10025851m.g, Thhalv10025902m.g, Thhalv10025944m.g, Thhalv10025970m.g, Thhalv10026015m.g, Thhalv10026328m.g, Thhalv10026559m.g, Thhalv10026595m.g, Thhalv10026700m.g, Thhalv10026796m.g, Thhalv10026848m.g, Thhalv10026862m.g, Thhalv10026867m.g, Thhalv10026917m.g, Thhalv10026963m.g, Thhalv10027038m.g, Thhalv10027145m.g, Thhalv10027166m.g, Thhalv10027223m.g, Thhalv10027432m.g,
Thhalv10027582m.g, Thhalv10027613m.g, Thhalv10027663m.g, Thhalv10027732m.g, Thhalv10027812m.g, Thhalv10027872m.g, Thhalv10028034m.g, Thhalv10028294m.g, Thhalv10028301m.g, Thhalv10028320m.g, Thhalv10028347m.g, Thhalv10028653m.g, Thhalv10028959m.g, Thhalv10029005m.g, Thhalv10029138m.g, Thhalv10029211m.g, Thhalv10029221m.g, Thhalv10029295m.g, Thhalv10029325m.g, Thhalv10029416m.g, Thhalv10029495m.g
